L-leucine biosynthesis in Pseudoxanthomonas dokdonensis

Class: Amino-acid biosynthesis. Proteins placed by automatic annotation (unreviewed entries).

Sub-pathway: L-leucine from 3-methyl-2-oxobutanoate
Step 1 of 4: 2-isopropylmalate synthase (EC 2.3.3.13). Genes: leuA (ABB29_12440, A0A0R0CSL3)
  3-methyl-2-oxobutanoate + acetyl-CoA + H2O = (2S)-2-isopropylmalate + CoA + H(+) [RHEA:21524]
Step 2 of 4: 3-isopropylmalate dehydratase (EC 4.2.1.33). Genes: leuC (ABB29_12445, A0A0R0CGD9), leuD (ABB29_12450, A0A0R0CHI4)
  (2R,3S)-3-isopropylmalate = (2S)-2-isopropylmalate [RHEA:32287]
Step 3 of 4: 3-isopropylmalate dehydrogenase (EC 1.1.1.85). Genes: leuB (ABB29_12455, A0A0R0CRE1)
  (2R,3S)-3-isopropylmalate + NAD(+) = 4-methyl-2-oxopentanoate + CO2 + NADH [RHEA:32271]
